L-phenylalanine degradation in Canis lupus dingo

Class: Amino-acid degradation. Proteins placed by automatic annotation (unreviewed entries).

Sub-pathway: acetoacetate and fumarate from L-phenylalanine
Step 1 of 6: phenylalanine 4-monooxygenase (EC 1.14.16.1). Genes: PAH (A0A8C0LJS0)
  (6R)-L-erythro-5,6,7,8-tetrahydrobiopterin + L-phenylalanine + O2 = (4aS,6R)-4a-hydroxy-L-erythro-5,6,7,8-tetrahydrobiopterin + L-tyrosine [RHEA:20273]
Step 2 of 6: tyrosine transaminase (EC 2.6.1.5); aromatic-amino-acid transaminase (EC 2.6.1.57). Genes: TAT (A0A8C0L816)
  L-tyrosine + 2-oxoglutarate = 3-(4-hydroxyphenyl)pyruvate + L-glutamate [RHEA:15093]
Step 4 of 6: homogentisate 1,2-dioxygenase (EC 1.13.11.5). Genes: HGD (A0A8C0JZS6)
  homogentisate + O2 = 4-maleylacetoacetate + H(+) [RHEA:15449]
Step 5 of 6: maleylacetoacetate isomerase (EC 5.2.1.2); glutathione transferase (EC 2.5.1.18). Genes: GSTZ1 (A0A8C0JM26)
  4-maleylacetoacetate = 4-fumarylacetoacetate [RHEA:14817]
  RX + glutathione = an S-substituted glutathione + a halide anion + H(+) [RHEA:16437]
Step 6 of 6: fumarylacetoacetase (EC 3.7.1.2). Genes: FAH (A0A8C0KSX1)
  4-fumarylacetoacetate + H2O = acetoacetate + fumarate + H(+) [RHEA:10244]
